Pathway: Endocrine resistance - Vicugna pacos (alpaca)
KEGG pathway vpc01522
Organism: Vicugna pacos (alpaca) (Eukaryotes > Animals > Mammals > Artiodactyla)
Derived from the reference map by orthology, which does not show that the pathway is active here.
Class: Human Diseases > Drug resistance: antineoplastic

Interactions and regulation (reference wiring, genes placed by orthology)
* Key: -> activation, -| inhibition, => induced expression, =| repressed expression, --- binding, -+- dissociation, ..> indirect effect, -/- lost interaction, ... state change.
* Endoxifen -| ESR1/ESR2
* Fulvestrant (JAN/USP/INN) -| ESR1/ESR2
* Estradiol-17beta -/- ESR1/ESR2
* ESR1/ESR2 --- NCOA3 group (NCOA3, MED1, CARM1, 102528441 [CARM1])
* Estradiol-17beta -> GPER1
* GPER1 -> GNAS/102533381 [GNAS]
* GNAS/102533381 [GNAS] -> SRC; ADCY1 group (ADCY1, ADCY2, ADCY3, ADCY4, ADCY5, ADCY6, ADCY7, ADCY8, ADCY9)
* SRC -> MMP2/MMP9
* MMP2/MMP9 -> HBEGF
* HBEGF -> HBEGF
* HBEGF -> EGFR
* EGFR -> SHC1 group (SHC1, SHC2, SHC3, SHC4); PIK3CD group (PIK3CD, PIK3CB, PIK3CA, PIK3R1, PIK3R3, PIK3R2)
* SHC1 group -> GRB2
* GRB2 -> SOS2/SOS1
* SOS2/SOS1 -> HRAS/KRAS/NRAS
* HRAS/KRAS/NRAS -> ARAF/BRAF/RAF1
* ARAF/BRAF/RAF1 -> MAP2K1/MAP2K2 (phosphorylation)
* MAP2K1/MAP2K2 -> MAPK1/MAPK3 (phosphorylation)
* MAPK1/MAPK3 -> JUN; FOS (phosphorylation)
* PIK3CD group -> AKT1/AKT3/AKT2 (indirect effect)
* AKT1/AKT3/AKT2 -> MTOR (indirect effect)
* MTOR -> RPS6KB1/RPS6KB2
* RPS6KB1/RPS6KB2 -> NCOA3 group; ESR1/ESR2; FOS/JUN/SP1 (phosphorylation)
* NCOA3 group --- FOS/JUN/SP1
* ADCY1 group -> 3',5'-Cyclic AMP
* 3',5'-Cyclic AMP -> PRKACB/PRKACA
* PRKACB/PRKACA -| ARAF/BRAF/RAF1 (phosphorylation)
* PRKACB/PRKACA -> ESR1/ESR2; NCOA3 group; FOS/JUN/SP1; RPS6KB1/RPS6KB2 (phosphorylation)
* ESR1/ESR2 --- NCOR1
* IGF1 -> IGF1R
* IGF1R -> SHC1 group; PIK3CD group
* GPER1 --- PTK2; SRC
* PTK2 --- SRC
* PTK2 -> PIK3CD group
* Tamoxifen (INN) -> GPER1
* ERBB2 -> SHC1 group; PIK3CD group
* NCOA3 group --- SRC
* SRC -> ESR1/ESR2; NCOA3 group; FOS/JUN/SP1 (phosphorylation)
* MAPK12 group (MAPK12, MAPK11, MAPK14, MAPK13) -> ESR1/ESR2; NCOA3 group; FOS/JUN/SP1 (phosphorylation)
* JAG1/JAG2 -> NOTCH1 group (NOTCH1, NOTCH2, NOTCH3, NOTCH4)
* BCL2 -| BAX; BAD; BIK
* MAPK8/MAPK10/MAPK9 -> ESR1/ESR2; NCOA3 group; FOS/JUN/SP1 (phosphorylation)
* MDM2 -| TP53
* TP53 -> CDKN2C; CDKN1A; CDKN1B
* CDKN1A -| CDK4
* CDK4 -| RB1
* RB1 -| E2F1/E2F2/E2F3
* CDKN1B -| CDK4
* CDKN2C -| CDK4
* CCND1 -> CDK4
* DLL4/DLL1/DLL3 -> NOTCH1 group

Genes
* PIK3CD (102524821): phosphatidylinositol 4,5-bisphosphate 3-kinase catalytic subunit delta isoform [K00922; EC 2.7.1.153]
* PIK3CB (102540289): phosphatidylinositol 4,5-bisphosphate 3-kinase catalytic subunit beta isoform [K00922; EC 2.7.1.153]
* PIK3CA (102543068): phosphatidylinositol 4,5-bisphosphate 3-kinase catalytic subunit alpha isoform [K00922; EC 2.7.1.153]
* MMP2 (102524948): 72 kDa type IV collagenase [K01398; EC 3.4.24.24]
* MMP9 (102528343): matrix metalloproteinase-9 [K01403; EC 3.4.24.35]
* CDK4 (102532580): cyclin-dependent kinase 4 isoform X1 [K02089; EC 2.7.11.22]
* BAD (102538813): bcl2-associated agonist of cell death isoform X2 [K02158]
* BAX (102543566): apoptosis regulator BAX isoform X1 [K02159]
* BCL2 (102538080): apoptosis regulator Bcl-2 [K02161]
* NOTCH1 (102541356): Notch 1 [K02599]
* PIK3R1 (102532395): phosphatidylinositol 3-kinase regulatory subunit alpha isoform X1 [K02649]
* PIK3R3 (102536225): phosphoinositide-3-kinase regulatory subunit alpha/beta/delta [K02649]
* PIK3R2 (102536302): phosphatidylinositol 3-kinase regulatory subunit beta [K02649]
* HRAS (102525363): GTPase HRas isoform X1 [K02833]
* SOS2 (102541429): son of sevenless homolog 2 [K03099]
* SOS1 (102543818): son of sevenless homolog 1 isoform X1 [K03099]
* GPER1 (102529683): G-protein coupled estrogen receptor 1 [K04246]
* PRKACB (102528179): cAMP-dependent protein kinase catalytic subunit beta isoform X1 [K04345; EC 2.7.11.11]
* PRKACA (102534902): cAMP-dependent protein kinase catalytic subunit alpha [K04345; EC 2.7.11.11]
* EGFR (102538051): LOW QUALITY PROTEIN: epidermal growth factor receptor [K04361; EC 2.7.10.1]
* GRB2 (102532895): growth factor receptor-bound protein 2 [K04364]
* BRAF (102528789): serine/threonine-protein kinase B-raf isoform X1 [K04365; EC 2.7.11.1]
* RAF1 (102543308): RAF proto-oncogene serine/threonine-protein kinase isoform X1 [K04366; EC 2.7.11.1]
* MAP2K1 (102530118): dual specificity mitogen-activated protein kinase kinase 1 [K04368; EC 2.7.12.2]
* MAP2K2 (102534668): dual specificity mitogen-activated protein kinase kinase 2 [K04369; EC 2.7.12.2]
* MAPK1 (102528720): mitogen-activated protein kinase 1 [K04371; EC 2.7.11.24]
* MAPK3 (102536713): mitogen-activated protein kinase 3 [K04371; EC 2.7.11.24]
* FOS (102533186): proto-oncogene c-Fos [K04379]
* MAPK8 (102528221): mitogen-activated protein kinase 8 isoform X1 [K04440; EC 2.7.11.24]
* MAPK10 (102539859): mitogen-activated protein kinase 10 [K04440; EC 2.7.11.24]
* MAPK9 (102543430): mitogen-activated protein kinase 9 isoform X1 [K04440; EC 2.7.11.24]
* MAPK12 (102525219): mitogen-activated protein kinase 12 isoform X7 [K04441; EC 2.7.11.24]
* MAPK11 (102531650): mitogen-activated protein kinase 11 isoform X1 [K04441; EC 2.7.11.24]
* MAPK14 (102540698): mitogen-activated protein kinase 14 [K04441; EC 2.7.11.24]
* MAPK13 (102541290): mitogen-activated protein kinase 13 isoform X1 [K04441; EC 2.7.11.24]
* JUN (102541687): LOW QUALITY PROTEIN: transcription factor AP-1 [K04448]
* TP53 (102530959): cellular tumor antigen p53 [K04451]
* AKT1 (102526860): RAC-alpha serine/threonine-protein kinase isoform X1 [K04456; EC 2.7.11.1]
* AKT3 (102542031): RAC-gamma serine/threonine-protein kinase isoform X1 [K04456; EC 2.7.11.1]
* AKT2 (102546009): RAC-beta serine/threonine-protein kinase isoform X1 [K04456; EC 2.7.11.1]
* CCND1 (102529872): G1/S-specific cyclin-D1 [K04503]
* GNAS (102528916): LOW QUALITY PROTEIN: neuroendocrine secretory protein 55 [K04632]
* 102533381: LOW QUALITY PROTEIN: guanine nucleotide-binding protein G(s) subunit alpha isoforms XLas [K04632]
* NCOR1 (102544280): nuclear receptor co-repressor 1 [K04650]
* SP1 (102540803): transcription factor Sp1 [K04684]
* RPS6KB1 (102538050): ribosomal protein S6 kinase beta-1 isoform X1 [K04688; EC 2.7.11.1]
* RPS6KB2 (102544969): ribosomal protein S6 kinase beta-2 [K04688; EC 2.7.11.1]
* ERBB2 (102539783): LOW QUALITY PROTEIN: receptor tyrosine-protein kinase erbB-2 [K05083; EC 2.7.10.1]
* IGF1R (102535933): insulin-like growth factor 1 receptor [K05087; EC 2.7.10.1]
* IGF1 (102527219): insulin-like growth factor I isoform X1 [K05459]
* ABCB11 (102543535): LOW QUALITY PROTEIN: bile salt export pump [K05664]
* SRC (102526522): proto-oncogene tyrosine-protein kinase Src isoform X2 [K05704; EC 2.7.10.2]
* PTK2 (102530388): focal adhesion kinase 1 isoform X1 [K05725; EC 2.7.10.2]
* 102528441: histone-arginine methyltransferase CARM1-like isoform X2 [K05931; EC 2.1.1.319]
* CARM1 (102540486): histone-arginine methyltransferase CARM1 [K05931; EC 2.1.1.319]
* DLL4 (102525424): delta [K06051]
* DLL1 (102543002): delta [K06051]
* DLL3 (102544719): delta [K06051]
* JAG1 (102532281): jagged-1 [K06052]
* SHC1 (102526482): SHC-transforming protein 1 isoform X1 [K06279]
* RB1 (102545797): LOW QUALITY PROTEIN: retinoblastoma-associated protein [K06618]
* E2F3 (102539538): transcription factor E2F3 isoform X1 [K06620]
* CDKN2C (102545263): cyclin-dependent kinase inhibitor 2C [K06622]
* CDKN1B (102534959): cyclin-dependent kinase inhibitor 1B [K06624]
* CDKN1A (102538980): cyclin-dependent kinase inhibitor 1 isoform X2 [K06625]
* MDM2 (102536736): E3 ubiquitin-protein ligase Mdm2 isoform X1 [K06643; EC 2.3.2.27]
* MTOR (102529880): LOW QUALITY PROTEIN: serine/threonine-protein kinase mTOR [K07203; EC 2.7.11.1]
* KRAS (102529990): GTPase KRas isoform X2 [K07827]
* NRAS (102534785): GTPase NRas [K07828]
* ADCY1 (102538400): LOW QUALITY PROTEIN: adenylate cyclase type 1 [K08041; EC 4.6.1.1]
* ADCY2 (102539698): adenylate cyclase type 2 isoform X1 [K08042; EC 4.6.1.1]
* ADCY3 (102536207): adenylate cyclase type 3 isoform X5 [K08043; EC 4.6.1.1]
* ADCY4 (102544207): adenylate cyclase type 4 [K08044; EC 4.6.1.1]
* ADCY5 (102534219): adenylate cyclase type 5 [K08045; EC 4.6.1.1]
* ADCY6 (102532587): adenylate cyclase type 6 isoform X1 [K08046; EC 4.6.1.1]
* ADCY7 (102529498): adenylate cyclase type 7 isoform X2 [K08047; EC 4.6.1.1]
* ADCY8 (102543885): adenylate cyclase type 8 isoform X1 [K08048; EC 4.6.1.1]
* ADCY9 (102535401): adenylate cyclase type 9 [K08049; EC 4.6.1.1]
* HBEGF (102526952): heparin-binding EGF-like growth factor [K08523]
* ESR1 (102529341): estrogen receptor alpha [K08550]
* ESR2 (102527312): estrogen receptor beta [K08551]
* ARAF (102529339): serine/threonine-protein kinase A-Raf isoform X1 [K08845; EC 2.7.11.1]
* E2F2 (102525226): transcription factor E2F2 [K09389]
* NCOA3 (102542598): nuclear receptor coactivator 3 isoform X1 [K11256; EC 2.3.1.48]
* MED1 (102537342): mediator of RNA polymerase II transcription subunit 1 [K15144]
* SHC2 (102526634): SHC-transforming protein 2 isoform X1 [K17447]
* SHC3 (102541852): SHC-transforming protein 3 [K17448]
* SHC4 (102528702): SHC-transforming protein 4 [K17449]
* E2F1 (102527293): transcription factor E2F1 [K17454]
* BIK (107033804): Bcl-2-interacting killer [K18452]
* NOTCH2 (102529621): Notch 2 [K20994]
* NOTCH3 (102531848): Notch 3 [K20995]
* NOTCH4 (102533147): Notch 4 [K20996]
* JAG2 (102532500): jagged-2 [K21635]
